AGORA2 Propionibacterium avidum ATCC 25577: Purine catabolism
Organism: Propionibacterium avidum ATCC 25577
13 reactions and 16 genes.
Reactions are grouped by the subsystem they have in other AGORA2 strains.

1. 5aizc decarboxylase, EC 4.1.1.21
   5-amino-1-(5-phospho-D-ribosyl)imidazole-4-carboxylate + H+ => 5-amino-1-(5-phospho-D-ribosyl)imidazole + CO2  (cytoplasm)
   Genes: (HMPREF9153_RS01500 and HMPREF9153_RS01495) or HMPREF9153_RS01500 or HMPREF9153_RS01495

2. 5-Hydroxyisourate amidohydrolase
   5-Hydroxyisourate + H2O <=> 5-Hydroxy-2-oxo-4-ureido-2,5-dihydro-1H-imidazole-5-carboxylate + H+  (cytoplasm)
   Genes: HMPREF9153_RS09495 or WP_004811599.1

3. Adenosine Deaminase, EC 3.5.4.4
   Adenosine + H2O + H+ => Inosine + Ammonium  (cytoplasm)
   Genes: HMPREF9153_RS04690 or WP_004809900.1

4. Purine-Nucleoside Phosphorylase (Inosine), EC 2.4.2.1, 2.4.2.15
   Inosine + phosphate <=> Hypoxanthine + alpha-D-Ribose 1-phosphate  (cytoplasm)
   Genes: HMPREF9153_RS01580 or WP_004808892.1 or WP_004811648.1

5. Purine-Nucleoside Phosphorylase (Deoxyinosine), EC 2.4.2.1, 2.4.2.4
   Deoxyinosine + phosphate <=> 2-Deoxy-D-ribose 1-phosphate + Hypoxanthine  (cytoplasm)
   Genes: HMPREF9153_RS01580 or WP_004808892.1

6. Purine-Nucleoside Phosphorylase (Deoxyadenosine), EC 2.4.2.1
   2-deoxyadenosine + phosphate <=> 2-Deoxy-D-ribose 1-phosphate + Adenine  (cytoplasm)
   Genes: HMPREF9153_RS01580 or WP_004808892.1

7. Purine-Nucleoside Phosphorylase (Deoxyguanosine), EC 2.4.2.1, 2.4.2.4
   Deoxyguanosine + phosphate <=> 2-Deoxy-D-ribose 1-phosphate + Guanine  (cytoplasm)
   Genes: HMPREF9153_RS01580 or WP_004808892.1

8. Guanine Deaminase, EC 3.5.4.3
   Guanine + H2O + H+ => Ammonium + Xanthine  (cytoplasm)
   Genes: HMPREF9153_RS04690 or WP_004809900.1

9. Xanthine phosphoribosyltransferase, reversible, EC 2.4.2.22, 2.4.2.8
   Diphosphate + Xanthosine 5-phosphate <=> 5-Phospho-alpha-D-ribose 1-diphosphate + Xanthine  (cytoplasm)
   Genes: HMPREF9153_RS06385 or HMPREF9153_RS11065

10. Purine-Nucleoside Phosphorylase (Guanosine), EC 2.4.2.1, 2.4.2.15
   Guanosine + phosphate <=> Guanine + alpha-D-Ribose 1-phosphate  (cytoplasm)
   Genes: HMPREF9153_RS01580 or WP_004808892.1 or WP_004811648.1

11. Purine nucleoside:orthophosphate ribosyltransferase
   Nebularine + phosphate <=> Purine + alpha-D-Ribose 1-phosphate  (cytoplasm)
   Genes: WP_004808892.1

12. adenosine hydrolase, EC 3.2.2.8
   Adenosine + H2O => Adenine + D-ribose  (cytoplasm)
   Genes: WP_004809352.1 or HMPREF9153_RS03305

13. 5-Nucleotidase (IMP), EC 3.1.3.5, 3.1.3.99
   H2O + IMP => Inosine + phosphate  (cytoplasm)
   Genes: WP_036979984.1 or HMPREF9153_RS00635 or HMPREF9153_RS03405